One subsystem of 319707.12 (emmamglass/ProbioticsAndWomensHealth), a genome-scale metabolic model of Mycolicibacterium aubagnense: 18 reactions and 65 genes.
The model file names no subsystems; reactions are grouped by the subsystem or pathway that their identifiers have in BiGG, VMH, KEGG or MetaCyc, so a group may be only a fragment of its pathway.
Gene identifiers with a prefix, such as xyk:GT347_17950, appear to be sequence matches in KEGG and can belong to other species.

1. 2,3-Dihydroxybenzoate carboxy-lyase, EC 4.1.1.46
   2,3-Dihydroxybenzoate + H+ → Catechol + CO2  (cytosol)
   Genes: xyk:GT347_17950 or strt:A8713_31545 or psin:CAK95_14285

2. rxn03864, EC 1.1.1.-
   2-Hydroxycyclohexane-1-carboxyl-CoA + NAD → 2-Oxocyclohexane-1-carbonyl-CoA + NADH + H+  (cytosol)
   Genes: pkc:PKB_4310 or msa:Mycsm_04465 or mgro:FZ046_12305 or msal:DSM43276_01244 or mche:BB28_06810 or mmm:W7S_08015 or msd:MYSTI_04826 or sok:D0B54_14455 or vin:AKJ08_2639 or mphl:MPHLCCUG_03746

3. 2-Hydroxy-4-oxobutane-1,2,4-tricarboxylate 2,3-hydro-lyase, EC 4.2.1.83
   4-Carboxy-4-hydroxy-2-oxoadipate ⇌ 4-Oxalomesaconate + H2O  (cytosol)
   Genes: sacs:SUSAZ_05460 or acad:UA74_15750 or gct:GC56T3_2841

4. 4-Hydroxy-4-Methyl-2-Oxoglutarate Pyruvate-Lyase (Pyruvate-Forming), EC 4.1.3.17
   Parapyruvate ⇌ 2 Pyruvate  (cytosol)
   Genes: beo:BEH_12980 or stre:GZL_00903

5. 4-Carboxy-4-Hydroxy-2-Oxoadipate Oxaloacetate-Lyase (Pyruvate-Forming), EC 4.1.3.17
   4-Carboxy-4-hydroxy-2-oxoadipate ⇌ Pyruvate + Oxaloacetate  (cytosol)
   Genes: beo:BEH_12980 or stre:GZL_00903

6. 2-Hydroxymuconate-Semialdehyde Formylhydrolase, EC 3.7.1.9
   2-Hydroxymuconic semialdehyde + H2O → Formate + H+ + Oxopent-4-enoate  (cytosol)
   Genes: vbo:CKY39_28510 or fla:SY85_23985 or pat:Patl_0074 or myn:MyAD_16575

7. rxn03896, EC 6.2.1.-
   Hexahydrobenzoic acid + ATP + CoA → Cyclohexane-1-carboxyl-CoA + PPi + AMP + H+  (cytosol)
   Genes: paut:Pdca_29220 or sphp:LH20_19430 or mphl:MPHLCCUG_00839

8. benzoate 1,2-dioxygenase, EC 1.14.12.10
   NADH + O2 + H+ + Benzoate → cis-1,2-dihydroxybenzoate + NAD  (cytosol)
   Genes: mav:MAV_5083 or nfr:ERS450000_01244

9. rxn03898, EC 1.14.12.10
   NADPH + O2 + H+ + Benzoate → NADP + cis-1,2-dihydroxybenzoate  (cytosol)
   Genes: mav:MAV_5083 or nfr:ERS450000_01244

10. 3-hydroxypimeloyl-CoA:NAD+ oxidoreductase, EC 1.1.1.259
   3-Hydroxypimelyl-CoA + NAD ⇌ 3-Ketopimelyl-CoA + NADH + H+  (cytosol)
   Genes: mft:XA26_11260 or cbw:RR42_s3042

11. dicarboxylate 3oxoacyl-coa thiolase (c7:0), EC 2.3.1.-
   3-Ketopimelyl-CoA + CoA ⇌ Glutaryl-CoA + Acetyl-CoA  (cytosol)
   Genes: mft:XA26_28200 or mcb:Mycch_3645 or myv:G155_23055 or myv:G155_22575 or mmc:Mmcs_1769 or mabb:MASS_2887

12. 4-Carboxymuconolactone carboxy-lyase, EC 4.1.1.44
   4-Carboxymuconolactone + H+ → CO2 + 3-oxoadipate-enol-lactone  (cytosol)
   Genes: scya:EJ357_01785 or mphl:MPHLCCUG_03778 or rgu:A4W93_05510 or adn:Alide_0085 or roa:Pd630_LPD06775 or myv:G155_05135

13. 4-Carboxymethylbut-3-en-4-olide enol-lactonohydrolase, EC 3.1.1.24
   3-oxoadipate-enol-lactone + H2O ⇌ 3-Oxoadipate + H+  (cytosol)
   Genes: mamo:A6B35_32460 or dax:FDQ92_12950 or sdv:BN159_0789 or mam:Mesau_02327 or aoz:HUE56_05655 or mhi:Mhar_0725 or nbr:O3I_019055 or scb:SCAB_7791 or geh:HYN69_12575 or strr:EKD16_01130 or sesp:BN6_51090 or pfw:PF1751_v1c40320 or salo:EF888_17650 or rub:GBA63_17930 or bgz:XH91_11140 or mmi:MMAR_0086 or rpj:N234_15830

14. pimeloyl-CoA:NAD+ oxidoreductase, EC 1.3.1.62
   NAD + Pimeloyl-CoA ⇌ 6-Carboxyhex-2-enoyl-CoA + NADH + H+  (cytosol)
   Genes: rme:Rmet_5530

15. Benzoate:CoA ligase (AMP-forming), EC 6.2.1.25
   ATP + CoA + Benzoate → PPi + AMP + H+ + Benzoyl-CoA  (cytosol)
   Genes: rta:Rta_22340

16. 4-oxalocrotonate tautomerase, EC 5.3.2.-, 5.3.2.6
   2-Hydroxymuconate ⇌ 4-Oxalocrotonate  (cytosol)
   Genes: bcep:APZ15_20000

17. (S)-3-Hydroxybutanoyl-CoA:NADP+ oxidoreductase, EC 1.1.1.157
   NADPH + H+ + Acetoacetyl-CoA ⇌ NADP + (S)-3-Hydroxybutyryl-CoA  (cytosol)
   Genes: req:REQ_14250 or mab:MAB_0904 or mab:MAB_4094c

18. (S)-5-oxo-2,5-dihydrofuran-2-acetate delta3-delat2-isomerase, EC 5.3.3.4
   (+)-Muconolactone → 3-oxoadipate-enol-lactone  (cytosol)
   Genes: strm:M444_01370

Subsystem: Benzoate degradation